Thiamine diphosphate biosynthesis in Stemphylium lycopersici

Class: Cofactor biosynthesis. Proteins placed by automatic annotation (unreviewed entries).

Sub-pathway: thiamine phosphate from 4-amino-2-methyl-5-diphosphomethylpyrimidine and 4-methyl-5-(2-phosphoethyl)-thiazole
Step 1 of 1: thiamine phosphate synthase (EC 2.5.1.3); hydroxyethylthiazole kinase (EC 2.7.1.50). Genes: DDE83_004489 (A0A364N506)
  2-[(2R,5Z)-2-carboxy-4-methylthiazol-5(2H)-ylidene]ethyl phosphate + 4-amino-2-methyl-5-(diphosphooxymethyl)pyrimidine + 2 H(+) = thiamine phosphate + CO2 + diphosphate [RHEA:47844]
  4-methyl-5-(2-phosphooxyethyl)-thiazole + 4-amino-2-methyl-5-(diphosphooxymethyl)pyrimidine + H(+) = thiamine phosphate + diphosphate [RHEA:22328]
  2-(2-carboxy-4-methylthiazol-5-yl)ethyl phosphate + 4-amino-2-methyl-5-(diphosphooxymethyl)pyrimidine + 2 H(+) = thiamine phosphate + CO2 + diphosphate [RHEA:47848]
  5-(2-hydroxyethyl)-4-methylthiazole + ATP = 4-methyl-5-(2-phosphooxyethyl)-thiazole + ADP + H(+) [RHEA:24212]

Not placed at a step:
Member. Genes: DDE83_006695 (A0A364MYD4)
  N(6)-(pyridoxal phosphate)-L-lysyl-[4-amino-5-hydroxymethyl-2-methylpyrimidine phosphate synthase] + L-histidyl-[4-amino-5-hydroxymethyl-2-methylpyrimidine phosphate synthase] + 2 Fe(3+) + 4 H2O = L-lysyl-[4-amino-5-hydroxymethyl-2-methylpyrimidine phosphate synthase] + (2S)-2-amino-5-hydroxy-4-oxopentanoyl-[4-amino-5-hydroxymethyl-2-methylpyrimidine phosphate synthase] + 4-amino-2-methyl-5-(phosphooxymethyl)pyrimidine + 3-oxopropanoate + 2 Fe(2+) + 2 H(+) [RHEA:65756]
